EMBL GEMs Pelagirhabdus alkalitolerans S5: Methionine Metabolism
Organism: Pelagirhabdus alkalitolerans S5
16 reactions and 10 genes.
The model file names no subsystems; reactions are grouped by the subsystem or pathway that their identifiers have in BiGG, VMH, KEGG or MetaCyc, so a group may be only a fragment of its pathway.

1. Homoserine O trans acetylase (HSERTA), EC 2.3.1.31
   Acetyl-CoA + L-Homoserine ⇌ CoA + O Acetyl L homoserine  (cytosol)
   Genes: WP_090791801.1 or WP_090796071.1

2. O acetylhomoserine  thiol  lyase (AHSERL2), EC 2.5.1.49
   Hydrogen sulfide + O Acetyl L homoserine → Acetate + H+ + L-Homocysteine  (cytosol)
   Genes: WP_090791801.1 or WP_090796375.1

3. Methionine synthase (METS), EC 2.1.1.13
   5-Methyltetrahydrofolate + L-Homocysteine → H+ + L-Methionine + 5,6,7,8-Tetrahydrofolate  (cytosol)
   Genes: WP_090792368.1

4. Methionine adenosyltransferase (METAT), EC 2.5.1.6
   ATP + H2O + L-Methionine → S-Adenosyl-L-methionine + Phosphate + Diphosphate  (cytosol)
   Genes: WP_090796669.1

5. Cytosine 5 methyltransferase (CYTOM), EC 2.1.1.37
   S-Adenosyl-L-methionine + Cytosine ⇌ S-Adenosyl-L-homocysteine + H+ + 5-Methylcytosine  (cytosol)

6. S-adenosylhomocysteine nucleosidase (AHCYSNS), EC 3.2.2.9
   S-Adenosyl-L-homocysteine + H2O → Adenine + S-Ribosyl-L-homocysteine  (cytosol)
   Genes: WP_090794391.1

7. S-ribosylhomocysteine cleavage enzyme (RHCCE), EC 4.4.1.21
   S-Ribosyl-L-homocysteine → 4,5-dihydroxy-2,3-pentanedione + L-Homocysteine  (cytosol)
   Genes: WP_090797302.1

8. 4,5-dihydroxy-2,3-pentanedione cyclization (spontaneous) (DHPTDCs)
   4,5-dihydroxy-2,3-pentanedione → H2O + 4-hydroxy-5-methyl-3(2H)-furanone  (cytosol)
   Genes: none (spontaneous)

9. Methionine g lyase (METGL), EC 4.4.1.11
   H2O + L-Methionine → 2-Oxobutanoate + Ammonium + Methanethiol  (cytosol)
   Genes: WP_090797286.1

10. Homoserine O-succinyltransferase (HSST), EC 2.3.1.46
   L-Homoserine + Succinyl-CoA → CoA + O-Succinyl-L-homoserine  (cytosol)
   Genes: WP_090796071.1

11. O-succinylhomoserine lyase (L-cysteine) (SHSL1), EC 2.5.1.48
   L-Cysteine + O-Succinyl-L-homoserine → L-Cystathionine + H+ + Succinate  (cytosol)
   Genes: WP_090795202.1 or WP_090796375.1

12. Cystathionine g lyase (CYSTGL), EC 4.4.1.1
   L-Cystathionine + H2O → 2-Oxobutanoate + L-Cysteine + Ammonium  (cytosol)
   Genes: WP_090795202.1 or WP_090797286.1

13. Cystathionine b-lyase (CYSTL), EC 4.4.1.8
   L-Cystathionine + H2O → L-Homocysteine + Ammonium + Pyruvate  (cytosol)
   Genes: WP_090796647.1 or WP_090797286.1

14. O succinylhomoserine lyase  H2S (SHSL2), EC 2.5.1.-, 2.5.1.48
   Hydrogen sulfide + O-Succinyl-L-homoserine → L-Homocysteine + Succinate  (cytosol)
   Genes: WP_090797286.1

15. O-succinylhomoserine lyase (H2S) (SHSL2r), EC 2.5.1.48
   Hydrogen sulfide + O-Succinyl-L-homoserine → H+ + L-Homocysteine + Succinate  (cytosol)
   Genes: WP_090791801.1 or WP_090795202.1

16. O succinylhomoserine lyase  elimination   reversible (SHSL4r), EC 4.2.99.9
   H2O + O-Succinyl-L-homoserine → 2-Oxobutanoate + H+ + Ammonium + Succinate  (cytosol)
   Genes: WP_090795202.1 or WP_090797286.1

Genes: WP_090794391.1, WP_090791801.1, WP_090796375.1, WP_090795202.1, WP_090797286.1, WP_090796647.1, WP_090796071.1, WP_090796669.1, WP_090792368.1, WP_090797302.1